Coenzyme F420 biosynthesis in Saccharopolyspora rhizosphaerae

Class: Cofactor biosynthesis. Proteins placed by automatic annotation (unreviewed entries).

Member: phosphoenolpyruvate guanylyltransferase (EC 2.7.7.105). Genes: cofC (EIL87_14635, A0A3R8Q168)
  phosphoenolpyruvate + GTP + H(+) = enolpyruvoyl-2-diphospho-5'-guanosine + diphosphate [RHEA:30519]
